Organism: Segatella oris C735. Proteins placed by automatic annotation (unreviewed entries).

Sub-pathway: chorismate from D-erythrose 4-phosphate and phosphoenolpyruvate
Step 3 of 7: 3-dehydroquinate dehydratase (EC 4.2.1.10). Genes: aroQ (HMPREF0665_01629, D7NDK9)
  3-dehydroquinate = 3-dehydroshikimate + H2O [RHEA:21096]
Step 5 of 7: shikimate kinase (EC 2.7.1.71). Genes: aroK (HMPREF0665_01865, D7NE89)
  shikimate + ATP = 3-phosphoshikimate + ADP + H(+) [RHEA:13121]
Step 6 of 7: 3-phosphoshikimate 1-carboxyvinyltransferase (EC 2.5.1.19). Genes: aroA (HMPREF0665_00817, D7NBB7)
  3-phosphoshikimate + phosphoenolpyruvate = 5-O-(1-carboxyvinyl)-3-phosphoshikimate + phosphate [RHEA:21256]
Step 7 of 7: chorismate synthase (EC 4.2.3.5). Genes: aroC (HMPREF0665_01522, D7NDA5)
  5-O-(1-carboxyvinyl)-3-phosphoshikimate = chorismate + phosphate [RHEA:21020]

Pathway: chorismate biosynthesis (metabolic intermediate biosynthesis) in Segatella oris C735.
